Lipids in Nostocales cyanobacterium HT 58 2
Subsystem of EMBL GEMs Nostocales cyanobacterium HT 58 2, a genome-scale metabolic model of Nostocales cyanobacterium HT 58 2. It holds 6 reactions and 5 genes.
The model file names no subsystems; reactions are grouped by the subsystem or pathway that their identifiers have in BiGG, VMH, KEGG or MetaCyc, so a group may be only a fragment of its pathway.

1. Acetyl CoA C acyltransferase  decanoyl CoA (ACACT5r_1), EC 2.3.1.16
   Acetyl-CoA + Decanoyl CoA <-> 3-Oxododecanoyl-CoA + Coenzyme A  (cytosol)
   Genes: WP_087546216.1

2. Acetyl CoA C acyltransferase  dodecanoyl CoA (ACACT6r_1)
   Acetyl-CoA + Dodecanoyl CoA n C120CoA <-> 3-Oxotetradecanoyl-CoA + Coenzyme A  (cytosol)
   Genes: WP_087546216.1

3. Acyl CoA dehydrogenase  2 methylbutnoyl CoA (ACOAD20), EC 1.3.99.2
   O2 + 2 2-Methylbutanoyl-CoA -> 2 H2O + 2 Trans-2-Methylbut-2-enoyl-CoA  (cytosol)
   Genes: WP_087541477.1 or WP_087542504.1

4. Acyl CoA dehydrogenase  decanoyl CoA (ACOAD4_1), EC 1.1.1, 1.3.99.3
   Nicotinamide adenine dinucleotide + Decanoyl CoA <-> Trans-Dec-2-enoyl-CoA + H+ + Nicotinamide adenine dinucleotide - reduced  (cytosol)
   Genes: WP_087539582.1 or WP_087541477.1

5. Acyl CoA dehydrogenase  dodecanoyl CoA (ACOAD5_1)
   Nicotinamide adenine dinucleotide + Dodecanoyl CoA n C120CoA <-> H+ + Nicotinamide adenine dinucleotide - reduced + Trans Dodec 2 enoyl CoA  (cytosol)
   Genes: WP_087539582.1 or WP_087541477.1

6. 3 hydroxyacyl CoA dehydrogenase (HACOADr)
   Nicotinamide adenine dinucleotide + 3-Hydroxy-2-methylpropanoate -> H+ + Nicotinamide adenine dinucleotide - reduced + S Methylmalonate semialdehyde  (cytosol)
   Genes: WP_087541288.1

Genes: WP_087546216.1, WP_087541477.1, WP_087542504.1, WP_087539582.1, WP_087541288.1